A KEGG organism pathway
Organism: Pseudonocardia alni (Prokaryotes > Bacteria > Actinomycetota > Pseudonocardia)
Derived from the reference map by orthology, which does not show that the pathway is active here.
Only part of this genome's gene assignments is listed here.

Reactions:
  2,5-Diamino-6-(5-phospho-D-ribosylamino)pyrimidin-4(3H)-one => 5-Amino-6-(5'-phosphoribosylamino)uracil. 2,5-Diamino-6-(5-phospho-D-ribosylamino)pyrimidin-4(3H)-one + H2O <=> 5-Amino-6-(5'-phosphoribosylamino)uracil + Ammonia (R03459, EC 3.5.4.26). Catalysed by diaminohydroxyphosphoribosylaminopyrimidine deaminase / 5-amino-6-(5-phosphoribosylamino)uracil reductase: ribD (PaSha_22585).
  5-Amino-6-(5'-phosphoribosylamino)uracil => 5-Amino-6-(5'-phospho-D-ribitylamino)uracil. 5-Amino-6-(5'-phospho-D-ribitylamino)uracil + NADP+ <=> 5-Amino-6-(5'-phosphoribosylamino)uracil + NADPH + H+ (R03458, EC 1.1.1.193). Catalysed by diaminohydroxyphosphoribosylaminopyrimidine deaminase / 5-amino-6-(5-phosphoribosylamino)uracil reductase: ribD.

This pathway is Riboflavin metabolism - Pseudonocardia alni.
KEGG pathway palq00740
Class: Metabolism > Metabolism of cofactors and vitamins
